IMP biosynthesis via de novo pathway in Prunella fulvescens

Class: Purine metabolism. Proteins placed by automatic annotation (unreviewed entries).

Sub-pathway: 5-amino-1-(5-phospho-D-ribosyl)imidazole from N(2)-formyl-N(1)-(5-phospho-D-ribosyl)glycinamide
Step 2 of 2: phosphoribosylformylglycinamidine cyclo-ligase (EC 6.3.3.1); phosphoribosylamine--glycine ligase (EC 6.3.4.13); phosphoribosylglycinamide formyltransferase 1 (EC 2.1.2.2). Genes: Gart (PRUFUL_R07834, A0A7L3A1B9)
  2-formamido-N(1)-(5-O-phospho-beta-D-ribosyl)acetamidine + ATP = 5-amino-1-(5-phospho-beta-D-ribosyl)imidazole + ADP + phosphate + H(+) [RHEA:23032]
  5-phospho-beta-D-ribosylamine + glycine + ATP = N(1)-(5-phospho-beta-D-ribosyl)glycinamide + ADP + phosphate + H(+) [RHEA:17453]
  N(1)-(5-phospho-beta-D-ribosyl)glycinamide + (6R)-10-formyltetrahydrofolate = N(2)-formyl-N(1)-(5-phospho-beta-D-ribosyl)glycinamide + (6S)-5,6,7,8-tetrahydrofolate + H(+) [RHEA:15053]

Sub-pathway: 5-amino-1-(5-phospho-D-ribosyl)imidazole-4-carboxamide from 5-amino-1-(5-phospho-D-ribosyl)imidazole-4-carboxylate
Step 2 of 2: adenylosuccinate lyase (EC 4.3.2.2). Genes: Adsl (PRUFUL_R07199, A0A7L3A6Z0)
  (2S)-2-[5-amino-1-(5-phospho-beta-D-ribosyl)imidazole-4-carboxamido]succinate = 5-amino-1-(5-phospho-beta-D-ribosyl)imidazole-4-carboxamide + fumarate [RHEA:23920]
  N(6)-(1,2-dicarboxyethyl)-AMP = fumarate + AMP [RHEA:16853]

Sub-pathway: IMP from 5-formamido-1-(5-phospho-D-ribosyl)imidazole-4-carboxamide
Step 1 of 1: IMP cyclohydrolase (EC 3.5.4.10); phosphoribosylaminoimidazolecarboxamide formyltransferase (EC 2.1.2.3). Genes: Atic (PRUFUL_R10668, A0A7L2ZES7)
  IMP + H2O = 5-formamido-1-(5-phospho-D-ribosyl)imidazole-4-carboxamide [RHEA:18445]
  (6R)-10-formyltetrahydrofolate + 5-amino-1-(5-phospho-beta-D-ribosyl)imidazole-4-carboxamide = 5-formamido-1-(5-phospho-D-ribosyl)imidazole-4-carboxamide + (6S)-5,6,7,8-tetrahydrofolate [RHEA:22192]
  10-formyldihydrofolate + 5-amino-1-(5-phospho-beta-D-ribosyl)imidazole-4-carboxamide = 5-formamido-1-(5-phospho-D-ribosyl)imidazole-4-carboxamide + 7,8-dihydrofolate [RHEA:59144]

Not placed at a step:
Other members. Genes: Airc (PRUFUL_R05871, A0A7L2ZAJ7)
